Organism: Oryza sativa ssp. indica
Source: MapMan bin assignment (PLAZA 5.0)

Genes assigned to this bin (2):
- OsR498G0713488200.01
- OsR498G0307154400.01

MapMan bin: Protein biosynthesis > ribosome biogenesis > large ribosomal subunit (LSU) > LSU proteome > component RPL41
Identifier: 17.1.2.1.44
Parent bin: Protein biosynthesis > ribosome biogenesis > large ribosomal subunit (LSU) > LSU proteome
